# Benzoate degradation - Desulfobacca acetoxidans
KEGG pathway dao00362
Organism: Desulfobacca acetoxidans (Prokaryotes > Bacteria > Thermodesulfobacteriota > Desulfobacca)
Derived from the reference map by orthology, which does not show that the pathway is active here.
Only part of this genome's gene assignments is listed here.
Class: Metabolism > Xenobiotics biodegradation and metabolism

[Reactions]
2-Carboxy-2,5-dihydro-5-oxofuran-2-acetate <=> 2-Oxo-2,3-dihydrofuran-5-acetate. 2-Carboxy-2,5-dihydro-5-oxofuran-2-acetate <=> 2-Oxo-2,3-dihydrofuran-5-acetate + CO2 (R03470, EC 4.1.1.44). Catalysed by 4-carboxymuconolactone decarboxylase: Desac_1081.
